XMP biosynthesis via salvage pathway in Bradyrhizobium shewense

Class: Purine metabolism. Proteins placed by automatic annotation (unreviewed entries).

Sub-pathway: XMP from xanthine
Step 1 of 1: xanthine phosphoribosyltransferase (EC 2.4.2.22); hypoxanthine phosphoribosyltransferase (EC 2.4.2.8). Genes: gpt (GA0061098_103216, A0A1C3XRN6)
  XMP + diphosphate = xanthine + 5-phospho-alpha-D-ribose 1-diphosphate [RHEA:10800]
  GMP + diphosphate = guanine + 5-phospho-alpha-D-ribose 1-diphosphate [RHEA:25424]
  IMP + diphosphate = hypoxanthine + 5-phospho-alpha-D-ribose 1-diphosphate [RHEA:17973]
